Lipid metabolism > fatty acid biosynthesis > citrate shuttle > ATP-dependent citrate lyase heterodimer > beta chain
Carpinus fangiana, MapMan bin assignment (PLAZA 5.0)

Identifier: 5.1.1.2.2
Parent bin: Lipid metabolism > fatty acid biosynthesis > citrate shuttle > ATP-dependent citrate lyase heterodimer

Genes assigned to this bin (2):
- Cfa015313
- Cfa022241
